Primary bile acid biosynthesis in Paracoccidioides brasiliensis (strain ATCC MYA-826 / Pb01)
Subsystem of Path2Models BMID000000142134, a genome-scale metabolic model of Paracoccidioides brasiliensis (strain ATCC MYA-826 / Pb01). It holds 4 reactions and 2 genes.
The model assigns no subsystems; reactions are grouped by the KEGG pathway of their KEGG reaction, so a group may be only a fragment of its pathway. Arrows are two-way because the pipeline did not curate directions.

1. 3alpha,7alpha-dihydroxy-5beta-cholestanoyl-CoA 25-epimerase (MNXR18350_i), EC 5.1.99.4
   (25R)-3alpha,7alpha-dihydroxy-5beta-cholestan-26-oyl-CoA(4-) <=> (25S)-3α,7α-dihydroxy-5β-cholestanoyl-CoA  (intracellular)
   Genes: PAAG_04266

2. 3alpha,7alpha,12alpha-trihydroxy-5beta-cholestan-26-oyl-CoA 25-epimerase (MNXR60899_i), EC 5.1.99.4
   (25R)-3alpha,7alpha,12alpha-trihydroxy-5beta-cholestan-26-oyl-CoA(4-) <=> (25S)-3α,7α,12α-trihydroxy-5β-cholestanoyl-CoA  (intracellular)
   Genes: PAAG_04266

3. 3alpha,7alpha,12alpha-trihydroxy-5beta-cholanoyl-CoA:propanoyl-CoA C-acyltransferase (MNXR4790_i), EC 2.3.1.154, 2.3.1.16, 2.3.1.176
   CoA + 3alpha,7alpha,12alpha-trihydroxy-24-oxo-5beta-cholestan-26-oyl-CoA(4-) <=> choloyl-CoA + propionyl-CoA(4-)  (intracellular)
   Genes: PAAG_04374

4. Propanoyl-CoA:acetyl-CoA C-acyltransferase (MNXR5419_i), EC 2.3.1.154, 2.3.1.176
   CoA + 3α,7α-dihydroxy-24-oxo-5β-cholestanoyl CoA <=> chenodeoxycholoyl-CoA + propionyl-CoA(4-)  (intracellular)
   Genes: PAAG_04374

Genes: PAAG_04266, PAAG_04374